Organism: Methylovirgula ligni BW863, genome GCF_004135935.1 (Alphaproteobacteria); 10 of 18 orthologous groups of one pathway present.

- Pgi, Glucose-6-phosphate isomerase (COG0166; EC 5.3.1.9): CWB41_RS03290 (WP_115837300.1, 548 aa)
  alpha-D-glucose 6-phosphate = beta-D-fructose 6-phosphate
- OxdD, Oxalate decarboxylase/archaeal phosphoglucose isomerase (COG2140; EC 5.3.1.9): CWB41_RS00540 (WP_115836361.1, 403 aa)
  alpha-D-glucose 6-phosphate = beta-D-fructose 6-phosphate
- RbsK, 6-phosphofructokinase, ribokinase family (COG0524; EC 2.7.1.11): CWB41_RS02045 (WP_115835648.1, 332 aa), CWB41_RS11600 (WP_115836579.1, 295 aa)
  beta-D-fructose 6-phosphate + ATP = beta-D-fructose 1,6-bisphosphate + ADP + H(+)
- Fba1, Fructose bisphosphate aldolase, class I (COG3588; EC 4.1.2.13): CWB41_RS09045 (WP_115837017.1, 340 aa)
  beta-D-fructose 1,6-bisphosphate = D-glyceraldehyde 3-phosphate + dihydroxyacetone phosphate
- TpiA, Triosephosphate isomerase (COG0149; EC 5.3.1.1): CWB41_RS14355 (WP_115836289.1, 254 aa)
  D-glyceraldehyde 3-phosphate = dihydroxyacetone phosphate
- GapA, Glyceraldehyde-3-phosphate dehydrogenase (COG0057; EC 1.2.1.12): CWB41_RS09035 (WP_115837019.1, 335 aa)
  D-glyceraldehyde 3-phosphate + phosphate + NAD(+) = (2R)-3-phospho-glyceroyl phosphate + NADH + H(+)
- Pgk, 3-phosphoglycerate kinase (COG0126; EC 2.7.2.3): CWB41_RS09040 (WP_115837018.1, 407 aa)
  (2R)-3-phosphoglycerate + ATP = (2R)-3-phospho-glyceroyl phosphate + ADP
- GpmA, Phosphoglycerate mutase, BPG-dependent (COG0588; EC 5.4.2.11): CWB41_RS04075 (WP_115837392.1, 208 aa)
  (2R)-2-phosphoglycerate = (2R)-3-phosphoglycerate
- Eno, Enolase (COG0148; EC 4.2.1.11): CWB41_RS14305 (WP_115836299.1, 428 aa)
  (2R)-2-phosphoglycerate = phosphoenolpyruvate + H2O
- PykF, Pyruvate kinase (COG0469; EC 2.7.1.40): CWB41_RS01430 (WP_115835754.1, 472 aa)
  pyruvate + ATP = phosphoenolpyruvate + ADP + H(+)
Not found in this genome: Glk (COG0837), Hxk (COG5026), PfkA (COG0205), Pfk2 (COG4809), Fba (COG0191), FbaB (COG1830), GpmI (COG0696), ApgM (COG3635)

Pathway or system: Glycolysis.
